EMBL GEMs Streptococcus pantholopis TA 26: Transport, Outer Membrane Porin
Organism: Streptococcus pantholopis TA 26
28 reactions and 1 gene.
The model file names no subsystems; reactions are grouped by the subsystem or pathway that their identifiers have in BiGG, VMH, KEGG or MetaCyc, so a group may be only a fragment of its pathway.

- 3-Hydroxypropanoate [extracellular space] ⇌ 3-Hydroxypropanoate [periplasm]. 3-hydroxypropionate transport via diffusion (extracellular to periplasm), no gene assigned.
- L-alanine-D-glutamate-meso-2,6-diaminoheptanedioate [extracellular space] ⇌ L-alanine-D-glutamate-meso-2,6-diaminoheptanedioate [periplasm]. LalaDgluMdap (tripeptide) transport via diffusion (extracellular to periplasm), no gene assigned.
- L-alanine-D-glutamate-meso-2,6-diaminoheptanedioate-D-alanine [extracellular space] ⇌ L-alanine-D-glutamate-meso-2,6-diaminoheptanedioate-D-alanine [periplasm]. LalaDgluMdapDala (pentapeptide) transport via diffusion (extracellular to periplasm), no gene assigned.
- Adenine [extracellular space] ⇌ Adenine [periplasm]. Adenine transport via diffusion (extracellular to periplasm), no gene assigned.
- D-Alanyl-D-alanine [extracellular space] ⇌ D-Alanyl-D-alanine [periplasm]. D-alanyl-D-alanine (DalaDala) transport via diffusion (extracellular to periplasm), no gene assigned.
- N-Acetyl-D-glucosamine(anhydrous)N-Acetylmuramic acid [extracellular space] ⇌ N-Acetyl-D-glucosamine(anhydrous)N-Acetylmuramic acid [periplasm]. GlcNAc-anhMurNAc transport via diffusion (extracellular to periplasm), no gene assigned.
- L-Ascorbate [extracellular space] ⇌ L-Ascorbate [periplasm]. L-ascorbate transport via diffusion (extracellular to periplasm), no gene assigned.
- Chloride [extracellular space] ⇌ Chloride [periplasm]. Chloride (Cl-1) transport via diffusion (extracellular to periplasm), no gene assigned.
- L-Carnitine [extracellular space] ⇌ L-Carnitine [periplasm]. L-carnitine transport via diffusion (extracellular to periplasm), no gene assigned.
- Cu2+ [extracellular space] ⇌ Cu2+ [periplasm]. Copper (Cu+2) transport via diffusion (extracellular to periplasm), no gene assigned.
- L-Cysteine [extracellular space] ⇌ L-Cysteine [periplasm]. L-cysteine transport via diffusion (extracellular to periplasm), no gene assigned.
- D-Alanine [extracellular space] ⇌ D-Alanine [periplasm]. D-Alanine transport via diffusion (extracellular to periplasm), no gene assigned.
- D Arabinose [extracellular space] ⇌ D Arabinose [periplasm]. D-arabinose transport via diffusion (extracellular to periplasm), encoded by WP_067059968.1.
- Formaldehyde [extracellular space] ⇌ Formaldehyde [periplasm]. Formaldehyde transport via diffusion (extracellular to periplasm), no gene assigned.
- Ferrioxamine-E [extracellular space] ⇌ Ferrioxamine-E [periplasm]. Ferrioxamine E transport via diffusion extracellular to periplasm, no gene assigned.
- D-Glucose 1-phosphate [extracellular space] ⇌ D-Glucose 1-phosphate [periplasm]. D-glucose 1-phosphate transport via diffusion, no gene assigned.
- H2O [extracellular space] ⇌ H2O [periplasm]. H2O transport via diffusion (extracellular to periplasm), spontaneous (no gene).
- Potassium [extracellular space] ⇌ Potassium [periplasm]. Potassium transport via diffusion (extracellular to periplasm), no gene assigned.
- Melibiose [extracellular space] ⇌ Melibiose [periplasm]. Melibiose transport via diffusion (extracellular to periplasm), no gene assigned.
- Magnesium [extracellular space] ⇌ Magnesium [periplasm]. Magnesium (Mg+2) transport via diffusion (extracellular to periplasm), no gene assigned.
- S-Methyl-L-methionine [extracellular space] ⇌ S-Methyl-L-methionine [periplasm]. S-methyl-L-methionine transport via diffusion (extracellular to periplasm), no gene assigned.
- Ammonium [extracellular space] ⇌ Ammonium [periplasm]. Ammonia transport via diffusion (extracellular to periplasm), spontaneous (no gene).
- Nickel [extracellular space] ⇌ Nickel [periplasm]. Nickel transport via diffusion (extracellular to periplasm), no gene assigned.
- Phosphate [extracellular space] ⇌ Phosphate [periplasm]. Phosphate transport via diffusion (extracellular to periplasm), no gene assigned.
- Putrescine [extracellular space] ⇌ Putrescine [periplasm]. Putrescine transport via diffusion (extracellular to periplasm), no gene assigned.
- Pyruvate [extracellular space] ⇌ Pyruvate [periplasm]. Pyruvate transport via diffusion (extracellular to periplasm), no gene assigned.
- Sucrose [extracellular space] ⇌ Sucrose [periplasm]. Sucrose transport transport via diffusion (extracellular to periplasm), no gene assigned.
- UDPglucose [extracellular space] ⇌ UDPglucose [periplasm]. UDPglucose transport via diffusion (extracellular to periplasm), no gene assigned.